MapMan bin: Cell wall organisation > cell wall proteins > expansin activities > alpha-class expansin
Species: Phyllostachys edulis
Database: MapMan bin assignment (PLAZA 5.0)
Identifier: 21.4.2.1
Parent bin: Cell wall organisation > cell wall proteins > expansin activities

Genes assigned to this bin (46):
PH02Gene00624, PH02Gene01054, PH02Gene02332, PH02Gene03583, PH02Gene03585, PH02Gene03586, PH02Gene03683, PH02Gene05526, PH02Gene06071, PH02Gene06444, PH02Gene10678, PH02Gene12214, PH02Gene12295, PH02Gene12421, PH02Gene13181, PH02Gene14288, PH02Gene14289, PH02Gene14424, PH02Gene14425, PH02Gene18295, PH02Gene18296, PH02Gene20872, PH02Gene21084, PH02Gene22581, PH02Gene23772,
PH02Gene24828, PH02Gene28134, PH02Gene28553, PH02Gene28554, PH02Gene28555, PH02Gene28974, PH02Gene31819, PH02Gene31926, PH02Gene32628, PH02Gene36807, PH02Gene38735, PH02Gene38738, PH02Gene42531, PH02Gene45046, PH02Gene46545, PH02Gene46862, PH02Gene47068, PH02Gene47499, PH02Gene48768, PH02Gene50367, PH02Gene50867
